Toluene degradation - Chromobacterium haemolyticum
KEGG pathway chae00623
Organism: Chromobacterium haemolyticum (Prokaryotes > Bacteria > Betaproteobacteria > Chromobacterium)
The steps and any description are KEGG's general ones. This genome's genes are matched to them by orthology.
Class: Metabolism > Xenobiotics biodegradation and metabolism

## Reactions
* 4-Methylcatechol => 3-Methyl-cis,cis-hexadienedioate. 4-Methylcatechol + Oxygen <=> 3-Methyl-cis,cis-hexadienedioate (R05299, EC 1.13.11.1). Catalysed by catechol 1,2-dioxygenase: catA (CH06BL_22700).
* 3-Methyl-cis,cis-hexadienedioate => 4-Methylmuconolactone. 4-Methylmuconolactone <=> 3-Methyl-cis,cis-hexadienedioate (R05300, EC 5.5.1.1). Catalysed by muconate cycloisomerase: catB (CH06BL_22680).
* 3-Methyl-cis,cis-hexadienedioate <=> 3-Methylmuconolactone (R09229, EC 5.5.1.1). Catalysed by muconate cycloisomerase: catB.
* 3-Chloro-2-methyldienelactone => 3-Chloro-2-methylmaleylacetate. 3-Chloro-2-methyldienelactone + H2O <=> 3-Chloro-2-methylmaleylacetate (R09220, EC 3.1.1.45). Catalysed by carboxymethylenebutenolidase: ysgA (CH06BL_29550).
* 2-Chloro-5-methyl-cis-dienelactone => 2-Chloro-5-methylmaleylacetate. 2-Chloro-5-methyl-cis-dienelactone + H2O <=> 2-Chloro-5-methylmaleylacetate (R09222, EC 3.1.1.45). Catalysed by carboxymethylenebutenolidase: ysgA.
